# O-Antigen nucleotide sugar biosynthesis - Streptomyces finlayi
KEGG pathway sfiy00541
Organism: Streptomyces finlayi (Prokaryotes > Bacteria > Actinomycetota > Streptomyces)
Projected from a reference pathway through KEGG orthologs, so not all of it need apply to this organism.
Class: Metabolism > Glycan biosynthesis and metabolism

## GDP-L-Fuc biosynthesis, GDP-Man => GDP-L-Fuc (module M01016, complete in this genome)
1) GDP-mannose => GDP-4-dehydro-6-deoxy-D-mannose. GDP-mannose <=> GDP-4-dehydro-6-deoxy-D-mannose + H2O (R00888, EC 4.2.1.47). Catalysed by GDPmannose 4,6-dehydratase: gmd (F0344_06035).
2) GDP-4-dehydro-6-deoxy-D-mannose => GDP-L-fucose. GDP-L-fucose + NADP+ <=> GDP-4-dehydro-6-deoxy-D-mannose + NADPH + H+ (R05692, EC 1.1.1.271). Catalysed by GDP-L-fucose synthase: F0344_06030.

## dTDP-L-Rha biosynthesis, Glc-1P => dTDP-L-Rha (module M00793, partly present)
1) D-Glucose 1-phosphate => dTDP-glucose. dTTP + D-Glucose 1-phosphate <=> Diphosphate + dTDP-glucose (R02328, EC 2.7.7.24). Catalysed by glucose-1-phosphate thymidylyltransferase: F0344_34920.
2) dTDP-glucose => dTDP-4-oxo-6-deoxy-D-glucose. dTDP-glucose <=> dTDP-4-oxo-6-deoxy-D-glucose + H2O (R06513, EC 4.2.1.46). Catalysed by dTDP-glucose 4,6-dehydratase: F0344_01795.
3) dTDP-4-oxo-6-deoxy-D-glucose => dTDP-4-dehydro-beta-L-rhamnose. Reaction R06514. No gene is listed for this step.
4) dTDP-4-dehydro-beta-L-rhamnose => dTDP-L-rhamnose. Reaction R02777. No gene is listed for this step.

## Further reactions
UDP-glucose => UDP-glucuronate. UDP-glucose + H2O + 2 NAD+ <=> UDP-glucuronate + 2 NADH + 2 H+ (R00286, EC 1.1.1.22). Catalysed by UDPglucose 6-dehydrogenase: F0344_01810, F0344_18775, F0344_22095.
N-Acetyl-D-mannosamine 6-phosphate <=> N-Acetylneuraminate 9-phosphate. N-Acetylneuraminate 9-phosphate + Orthophosphate <=> N-Acetyl-D-mannosamine 6-phosphate + Phosphoenolpyruvate + H2O (R04435, EC 2.5.1.56). Catalysed by N-acetylneuraminate synthase: F0344_13015.
D-glycero-beta-D-manno-Heptose 1,7-bisphosphate => D-glycero-beta-D-manno-Heptose 1-phosphate. D-glycero-beta-D-manno-Heptose 1,7-bisphosphate + H2O <=> D-glycero-beta-D-manno-Heptose 1-phosphate + Orthophosphate (R05647, EC 3.1.3.82). Catalysed by D-glycero-D-manno-heptose 1,7-bisphosphate phosphatase: F0344_01430.
UDP-N-acetyl-alpha-D-glucosamine => UDP-N-acetyl-2-amino-2-deoxy-D-glucuronate. UDP-N-acetyl-alpha-D-glucosamine + 2 NAD+ + H2O <=> UDP-N-acetyl-2-amino-2-deoxy-D-glucuronate + 2 NADH + 2 H+ (R00421, EC 1.1.1.136). Catalysed by UDP-N-acetyl-D-glucosamine dehydrogenase: F0344_13600, F0344_19235.
UDP-2-acetamido-3-amino-2,3-dideoxy-alpha-D-glucuronate => UDP-2,3-diacetamido-2,3-dideoxy-alpha-D-glucuronate. Acetyl-CoA + UDP-2-acetamido-3-amino-2,3-dideoxy-alpha-D-glucuronate <=> CoA + UDP-2,3-diacetamido-2,3-dideoxy-alpha-D-glucuronate (R10100, EC 2.3.1.201). Catalysed by UDP-2-acetamido-3-amino-2,3-dideoxy-glucuronate N-acetyltransferase: F0344_25020.
3-Deoxy-D-manno-octulosonate => CMP-3-deoxy-D-manno-octulosonate. CTP + 3-Deoxy-D-manno-octulosonate <=> Diphosphate + CMP-3-deoxy-D-manno-octulosonate (R03351, EC 2.7.7.38). Catalysed by 3-deoxy-manno-octulosonate cytidylyltransferase (CMP-KDO synthetase): F0344_19710.
D-glycero-alpha-D-manno-Heptose 1,7-bisphosphate => D-glycero-alpha-D-manno-Heptose 1-phosphate. D-glycero-alpha-D-manno-Heptose 1,7-bisphosphate + H2O <=> D-glycero-alpha-D-manno-Heptose 1-phosphate + Orthophosphate (R09771, EC 3.1.3.83). Catalysed by D-glycero-D-manno-heptose 1,7-bisphosphate phosphatase: F0344_01430.
N-Acetyl-D-mannosamine => N-Acetylneuraminate. N-Acetylneuraminate + Orthophosphate <=> N-Acetyl-D-mannosamine + Phosphoenolpyruvate + H2O (R01804, EC 2.5.1.56). Catalysed by N-acetylneuraminate synthase: F0344_13015.
D-Mannose 1-phosphate <=> GDP-mannose. GTP + D-Mannose 1-phosphate <=> Diphosphate + GDP-mannose (R00885, EC 2.7.7.13). Catalysed by mannose-1-phosphate guanylyltransferase: F0344_22255; mannose-1-phosphate guanylyltransferase / phosphomannomutase: F0344_31540.
D-Glucose 1-phosphate <=> UDP-glucose. UTP + D-Glucose 1-phosphate <=> Diphosphate + UDP-glucose (R00289, EC 2.7.7.9). Catalysed by UTP--glucose-1-phosphate uridylyltransferase: galU (F0344_21405).
N-Acetyl-alpha-D-glucosamine 1-phosphate => UDP-N-acetyl-alpha-D-glucosamine. UTP + N-Acetyl-alpha-D-glucosamine 1-phosphate <=> Diphosphate + UDP-N-acetyl-alpha-D-glucosamine (R00416, EC 2.7.7.23). Catalysed by bifunctional UDP-N-acetylglucosamine pyrophosphorylase / glucosamine-1-phosphate N-acetyltransferase: glmU (F0344_21750).

## Modules complete in this genome
GDP-L-Fuc biosynthesis, GDP-Man => GDP-L-Fuc (M01016)
